UDP-N-acetyl-alpha-D-glucosamine biosynthesis in Gallibacterium salpingitidis

Class: Nucleotide-sugar biosynthesis. Proteins placed by automatic annotation (unreviewed entries).

Sub-pathway: UDP-N-acetyl-alpha-D-glucosamine from N-acetyl-alpha-D-glucosamine 1-phosphate
Step 1 of 1: UDP-N-acetylglucosamine diphosphorylase (EC 2.7.7.23); glucosamine-1-phosphate N-acetyltransferase (EC 2.3.1.157). Genes: glmU (QS62_04665, A0A1A7NXM3)
  N-acetyl-alpha-D-glucosamine 1-phosphate + UTP + H(+) = UDP-N-acetyl-alpha-D-glucosamine + diphosphate [RHEA:13509]
  alpha-D-glucosamine 1-phosphate + acetyl-CoA = N-acetyl-alpha-D-glucosamine 1-phosphate + CoA + H(+) [RHEA:13725]
